Proline degradation in Acidobacterium capsulatum ATCC 51196

Genome GCF_000022565.1 (Acidobacteriota); 2 of 2 orthologous groups present.

- AdhE, Succinate-semialdehyde dehydrogenase (COG1012; EC 1.2.1.16): ACP_RS06345 (WP_015896463.1, 463 aa), ACP_RS08095 (WP_015896812.1, 497 aa), ACP_RS08985 (WP_015896991.1, 481 aa), ACP_RS10960 (WP_015897392.1, 502 aa), ACP_RS12905 (WP_015897772.1, 531 aa), ACP_RS13025 (WP_015897796.1, 535 aa), ACP_RS16660 (WP_238525594.1, 811 aa)
  (1) succinate semialdehyde + NADP(+) + H2O = succinate + NADPH + 2 H(+). (2) succinate semialdehyde + NAD(+) + H2O = succinate + NADH + 2 H(+)
- PutA, Proline dehydrogenase (COG0506; EC 1.5.5.2): ACP_RS06405 (WP_148215251.1, 306 aa)
  L-proline + a quinone = (S)-1-pyrroline-5-carboxylate + a quinol + H(+)
